ecModel (Yeast-Species-GEMs, ec_Saccharomyces_eubayanus_GEM): Biosynthesis of secondary metabolites (part 1 of 6)
Organism: Saccharomyces eubayanus
846 reactions and 267 genes.

- 2-dehydropantoate + H+ + NADPH -> (R)-pantoate + NADP(+) in the cytoplasm. 2-dehydropantoate 2-reductase (EC 1.1.1.169), encoded by A0A0L8RIW8_SACEU.
- (R)-pantoate + ATP + beta-alanine -> (R)-pantothenate + AMP + diphosphate + H+ in the cytoplasm. pantothenate synthase (EC 6.3.2.1), encoded by A0A0L8RH49_SACEU or A0A0L8RJ86_SACEU or A0A0L8RKE6_SACEU or A0A0L8RCJ9_SACEU or A0A0L8RG93_SACEU.
- acetaldehyde + H2O + NADP(+) -> acetate + 2 H+ + NADPH in the cytoplasm. aldehyde dehydrogenase (acetaldehyde, NADP) (EC 1.2.1.4), encoded by A0A0L8R9Z8_SACEU or A0A0L8RBL6_SACEU or A0A0L8RKK9_SACEU.
- acetate + ATP + CoA -> pmet_r_0112 in the cytoplasm. acetyl-CoA synthetase (arm), encoded by A0A0L8RQA0_SACEU or A0A0L8RF76_SACEU.
- pmet_r_0112 + 4.1708e-06 prot_A0A0L8RQA0 -> acetyl-CoA + AMP + diphosphate in the cytoplasm. acetyl-CoA synthetase (No1), encoded by A0A0L8RQA0_SACEU.
- 3-methyl-2-oxobutanoate + acetyl-CoA + H2O -> 2-isopropylmalate + CoA + H+ in the cytoplasm. 2-isopropylmalate synthase (EC 2.3.3.13), encoded by A0A0L8RC84_SACEU or A0A0L8RC84_SACEU.
- 2-isopropylmalate + 2.9965e-05 prot_A0A0L8RJG9 -> 2-isopropylmaleic acid + H2O in the cytoplasm. 2-isopropylmalate hydratase (reversible) (No1), encoded by A0A0L8RJG9_SACEU.
- 2-isopropylmaleic acid + H2O + 2.9965e-05 prot_A0A0L8RJG9 -> 2-isopropylmalate in the cytoplasm. 2-isopropylmalate hydratase (No1), encoded by A0A0L8RJG9_SACEU.
- 2-isopropylmaleic acid + H2O + 2.9965e-05 prot_A0A0L8RJG9 -> (2R,3S)-3-isopropylmalate in the cytoplasm. 3-isopropylmalate dehydratase (reversible) (No1), encoded by A0A0L8RJG9_SACEU.
- (2R,3S)-3-isopropylmalate + 2.9965e-05 prot_A0A0L8RJG9 -> 2-isopropylmaleic acid + H2O in the cytoplasm. 3-isopropylmalate dehydratase (No1), encoded by A0A0L8RJG9_SACEU.
- (2R,3S)-3-isopropylmalate + NAD + 3.0694e-05 prot_A0A0L8RMZ4 -> (2S)-2-isopropyl-3-oxosuccinate + H+ + NADH in the cytoplasm. 3-isopropylmalate dehydrogenase (No1), encoded by A0A0L8RMZ4_SACEU.
- (2S)-2-isopropyl-3-oxosuccinate + H+ -> pmet_r_0029 in the cytoplasm. 2-oxo-4-methyl-3-carboxypentanoate decarboxylation (arm), encoded by A0A0L8RIJ8_SACEU or A0A0L8RHA7_SACEU.
- 2.2474e-07 prot_A0A0L8RIJ8 + pmet_r_0029 -> 4-methyl-2-oxopentanoate + CO2 in the cytoplasm. 2-oxo-4-methyl-3-carboxypentanoate decarboxylation (No1), encoded by A0A0L8RIJ8_SACEU.
- 4-methyl-2-oxopentanoate + H+ -> 3-methylbutanal + CO2 in the cytoplasm. 4-methyl-2-oxopentanoate decarboxylase (EC 4.1.1.-), encoded by A0A0L8RLH3_SACEU or A0A0L8RJ93_SACEU or A0A0L8RJ93_SACEU or A0A0L8RJ93_SACEU.
- 3-methylbutanal + H+ + NADPH -> isoamylol + NADP(+) in the cytoplasm. aldehyde dehydrogenase (isoamyl alcohol, NADP) (EC 1.1.1.2), encoded by A0A0L8RDZ0_SACEU.
- H2O + indol-3-ylacetaldehyde + NADP(+) -> 2 H+ + indole-3-acetate + NADPH in the cytoplasm. aldehyde dehydrogenase (indole-3-acetaldehyde, NADP) (EC 1.2.1.4), encoded by A0A0L8R9Z8_SACEU or A0A0L8RBL6_SACEU or A0A0L8RKK9_SACEU.
- D-glucose 6-phosphate + NADP(+) + 4.8648e-07 prot_A0A0L8RBV9 -> 6-O-phosphono-D-glucono-1,5-lactone + H+ + NADPH in the cytoplasm. glucose 6-phosphate dehydrogenase (No1), encoded by A0A0L8RBV9_SACEU.
- 6-O-phosphono-D-glucono-1,5-lactone + H2O -> 6-phospho-D-gluconate + H+ in the cytoplasm. 6-phosphogluconolactonase (EC 3.1.1.31), encoded by A0A0L8RJT6_SACEU or A0A0L8RIR1_SACEU.
- 6-phospho-D-gluconate + NADP(+) + 3.8052e-06 prot_A0A0L8RJU4 -> CO2 + D-ribulose 5-phosphate + NADPH in the cytoplasm. phosphogluconate dehydrogenase (No1), encoded by A0A0L8RJU4_SACEU.
- D-ribulose 5-phosphate -> ribose-5-phosphate in the cytoplasm. ribose-5-phosphate isomerase (EC 5.3.1.6), encoded by A0A0L8RAW9_SACEU.
- ATP + ribose-5-phosphate -> AMP + H+ + PRPP in the cytoplasm. phosphoribosylpyrophosphate synthetase (EC 2.7.6.1), encoded by (A0A0L8RMU7_SACEU and A0A0L8RHU8_SACEU) or (A0A0L8RMU7_SACEU and A0A0L8RHU8_SACEU) or (A0A0L8RFG0_SACEU and A0A0L8RMU7_SACEU) or (A0A0L8RFG0_SACEU and A0A0L8RMU7_SACEU) or (A0A0L8RFG0_SACEU and A0A0L8RAQ2_SACEU).
- anthranilate + PRPP -> diphosphate + N-(5-phospho-beta-D-ribosyl)anthranilate in the cytoplasm. anthranilate phosphoribosyltransferase (EC 2.4.2.18), encoded by A0A0L8RPW2_SACEU.
- N-(5-phospho-beta-D-ribosyl)anthranilate -> 1-(2-carboxyphenylamino)-1-deoxy-D-ribulose 5-phosphate in the cytoplasm. phosphoribosylanthranilate isomerase (EC 5.3.1.24), encoded by A0A0L8RLK3_SACEU.
- 1-(2-carboxyphenylamino)-1-deoxy-D-ribulose 5-phosphate + H+ -> 1-C-(indol-3-yl)glycerol 3-phosphate + CO2 + H2O in the cytoplasm. indole-3-glycerol-phosphate synthase (EC 4.1.1.48, 4.1.3.27), encoded by A0A0L8RFD8_SACEU.
- 1-C-(indol-3-yl)glycerol 3-phosphate + L-serine + 0.012456 prot_A0A0L8RJY3 -> glyceraldehyde 3-phosphate + H2O + L-tryptophan in the cytoplasm. tryptophan synthase (indoleglycerol phosphate) (No1), encoded by A0A0L8RJY3_SACEU.
- glyceraldehyde 3-phosphate + NAD + phosphate + 9.5785e-06 prot_A0A0L8RJP2 -> 1,3-bisphospho-D-glycerate + H+ + NADH in the cytoplasm. glyceraldehyde-3-phosphate dehydrogenase (No1), encoded by A0A0L8RJP2_SACEU.
- 1,3-bisphospho-D-glycerate + 5.2411e-07 prot_A0A0L8RFH9 -> 2,3-bisphospho-D-glyceric acid + H+ in the cytoplasm. diphosphoglyceromutase (No1), encoded by A0A0L8RFH9_SACEU.
- 2,3-bisphospho-D-glyceric acid + H+ + 5.2411e-07 prot_A0A0L8RFH9 -> 1,3-bisphospho-D-glycerate in the cytoplasm. diphosphoglyceromutase (reversible) (No1), encoded by A0A0L8RFH9_SACEU.
- 1,3-bisphospho-D-glycerate + ADP + 2.8842e-07 prot_A0A0L8RNG0 -> 3-phosphonato-D-glycerate(3-) + ATP in the cytoplasm. phosphoglycerate kinase (No1), encoded by A0A0L8RNG0_SACEU.
- 3-phosphonato-D-glycerate(3-) -> pmet_r_0893 in the cytoplasm. phosphoglycerate mutase (arm), encoded by A0A0L8RBJ9_SACEU or A0A0L8RFH9_SACEU.
- pmet_r_0893 + 5.2411e-07 prot_A0A0L8RBJ9 -> 2-phospho-D-glyceric acid in the cytoplasm. phosphoglycerate mutase (No1), encoded by A0A0L8RBJ9_SACEU.
- 2-phospho-D-glyceric acid -> H2O + phosphoenolpyruvate in the cytoplasm. enolase (EC 4.2.1.11), encoded by A0A0L8RKR9_SACEU or A0A0L8RKR9_SACEU.
- 3-phosphoshikimic acid + phosphoenolpyruvate -> 5-O-(1-carboxyvinyl)-3-phosphoshikimic acid + phosphate in the cytoplasm. 3-phosphoshikimate 1-carboxyvinyltransferase (EC 1.1.1.25, 2.5.1.19, 2.7.1.71, 4.2.1.10, 4.2.3.4), encoded by A0A0L8RNF2_SACEU.
- 5-O-(1-carboxyvinyl)-3-phosphoshikimic acid + 0.00031928 prot_A0A0L8RIW7 -> chorismate + phosphate in the cytoplasm. chorismate synthase (No1), encoded by A0A0L8RIW7_SACEU.
- chorismate + L-glutamine -> anthranilate + H+ + L-glutamate + pyruvate in the cytoplasm. anthranilate synthase (EC 4.1.3.27), encoded by A0A0L8RLL5_SACEU and A0A0L8RFD8_SACEU.
- 2-oxoadipic acid + L-glutamate -> 2-oxoglutarate + L-2-aminoadipate in the cytoplasm. 2-aminoadipate transaminase (EC 2.6.1.39, 2.6.1.57, 2.6.1.7), encoded by A0A0L8RLT0_SACEU or A0A0L8RIQ0_SACEU or A0A0L8RGJ0_SACEU.
- 2-oxoglutarate + H+ + L-glutamine + NADH -> 2 L-glutamate + NAD in the cytoplasm. glutamate synthase (NADH2) (EC 1.4.1.14), encoded by A0A0L8RLA5_SACEU.
- ATP + L-glutamate + tRNA(Glu) -> AMP + diphosphate + Glu-tRNA(Glu) in the cytoplasm. glutamyl-tRNA synthetase (EC 6.1.1.17), encoded by A0A0L8RJF9_SACEU.
- 3-(imidazol-4-yl)-2-oxopropyl dihydrogen phosphate + L-glutamate -> 2-oxoglutarate + L-histidinol phosphate in the cytoplasm. histidinol-phosphate transaminase (EC 2.6.1.9), encoded by A0A0L8RH64_SACEU.
- 2-oxoglutarate + L-phenylalanine -> keto-phenylpyruvate + L-glutamate in the cytoplasm. phenylalanine transaminase (EC 2.6.1.39, 2.6.1.57), encoded by A0A0L8RIQ0_SACEU.
- keto-phenylpyruvate + L-tryptophan -> indole-3-pyruvate + L-phenylalanine in the cytoplasm. tryptophan transaminase (EC 2.6.1.57, 2.6.1.7), encoded by Saccharomyces_eubayanus@Seq_3768.
- H+ + indole-3-pyruvate -> CO2 + indol-3-ylacetaldehyde in the cytoplasm. indole-3-pyruvate decarboxylase (EC 4.1.1.-, 4.1.1.1, 4.1.1.43, 4.1.1.74), encoded by A0A0L8RLH3_SACEU or A0A0L8RJ93_SACEU or A0A0L8RJ93_SACEU or A0A0L8RJ93_SACEU.
- H+ + indol-3-ylacetaldehyde + NADH -> pmet_r_0186 in the cytoplasm. aldehyde dehydrogenase (tryptophol, NAD) (arm), encoded by A0A0L8RHR5_SACEU or A0A0L8RL32_SACEU or A0A0L8RHR5_SACEU or A0A0L8RMS4_SACEU or A0A0L8RDA2_SACEU.
- 8.0515e-06 prot_A0A0L8RHR5 + pmet_r_0186 -> NAD + tryptophol in the cytoplasm. aldehyde dehydrogenase (tryptophol, NAD) (No1), encoded by A0A0L8RHR5_SACEU.
- 8.0515e-06 prot_A0A0L8RL32 + pmet_r_0186 -> NAD + tryptophol in the cytoplasm. aldehyde dehydrogenase (tryptophol, NAD) (No2), encoded by A0A0L8RL32_SACEU.
- 8.0515e-06 prot_A0A0L8RMS4 + pmet_r_0186 -> NAD + tryptophol in the cytoplasm. aldehyde dehydrogenase (tryptophol, NAD) (No3), encoded by A0A0L8RHR5_SACEU.
- 8.0515e-06 prot_A0A0L8RDA2 + pmet_r_0186 -> NAD + tryptophol in the cytoplasm. aldehyde dehydrogenase (tryptophol, NAD) (No4), encoded by A0A0L8RMS4_SACEU.
- L-phenylalanine + pyruvate -> keto-phenylpyruvate + L-alanine in the cytoplasm. phenylalanine transaminase (EC 2.6.1.57, 2.6.1.7), encoded by Saccharomyces_eubayanus@Seq_3768.
- keto-phenylpyruvate + L-glutamate -> 2-oxoglutarate + L-phenylalanine in the cytoplasm. phenylalanine transaminase (reversible) (EC 2.6.1.39, 2.6.1.57), encoded by A0A0L8RIQ0_SACEU.
- 2-oxoglutarate + L-tryptophan -> indole-3-pyruvate + L-glutamate in the cytoplasm. tryptophan transaminase (EC 2.6.1.39, 2.6.1.57), encoded by A0A0L8RIQ0_SACEU.
- H+ + L-allysine + L-glutamate + NADPH -> H2O + L-saccharopine + NADP(+) in the cytoplasm. saccharopine dehydrogenase (NADP, L-glutamate forming) (EC 1.5.1.10), encoded by A0A0L8RDD0_SACEU.
- H2O + L-saccharopine + NAD + 1.4775e-05 prot_A0A0L8RIA8 -> 2-oxoglutarate + H+ + L-lysine + NADH in the cytoplasm. saccharopine dehydrogenase (NAD, L-lysine forming) (No1), encoded by A0A0L8RIA8_SACEU.
- 2-oxoglutarate + L-2-aminoadipate -> 2-oxoadipic acid + L-glutamate in the cytoplasm. 2-aminoadipate transaminase (reversible) (EC 2.6.1.39, 2.6.1.57, 2.6.1.7), encoded by A0A0L8RLT0_SACEU or A0A0L8RIQ0_SACEU or A0A0L8RGJ0_SACEU.
- 3-(4-hydroxyphenyl)pyruvate + L-glutamate -> 2-oxoglutarate + L-tyrosine in the cytoplasm. tyrosine transaminase (EC 2.6.1.39, 2.6.1.57), encoded by A0A0L8RIQ0_SACEU.
- 2-oxoglutarate + L-tyrosine -> 3-(4-hydroxyphenyl)pyruvate + L-glutamate in the cytoplasm. tyrosine transaminase (reversible) (EC 2.6.1.39, 2.6.1.57), encoded by A0A0L8RIQ0_SACEU.
- 3-(4-hydroxyphenyl)pyruvate + L-alanine -> L-tyrosine + pyruvate in the cytoplasm. tyrosine transaminase (EC 2.6.1.57, 2.6.1.7), encoded by Saccharomyces_eubayanus@Seq_3768.
- L-tyrosine + pyruvate -> 3-(4-hydroxyphenyl)pyruvate + L-alanine in the cytoplasm. tyrosine transaminase (reversible) (EC 2.6.1.57, 2.6.1.7), encoded by Saccharomyces_eubayanus@Seq_3768.
- glyoxylate + L-alanine -> L-glycine + pyruvate in the cytoplasm. alanine glyoxylate aminotransferase (EC 2.6.1.44), encoded by A0A0L8RKW9_SACEU.
- 5-phosphoribosylamine + ATP + L-glycine -> 5-phospho-ribosyl-glycineamide + ADP + H+ + phosphate in the cytoplasm. phosphoribosylglycinamidine synthetase (EC 6.3.3.1, 6.3.4.13), encoded by A0A0L8RIP2_SACEU.
- 5,10-methylenetetrahydrofolate + H2O + L-glycine -> pmet_r_0502_REV in the cytoplasm. glycine hydroxymethyltransferase (reversible) (arm), encoded by A0A0L8REY7_SACEU or A0A0L8RM77_SACEU.
- 1.7581e-05 prot_A0A0L8REY7 + pmet_r_0502_REV -> L-serine + THF in the cytoplasm. glycine hydroxymethyltransferase (reversible) (No1), encoded by A0A0L8REY7_SACEU.
- L-serine -> ammonium + pyruvate in the cytoplasm. L-serine deaminase (EC 4.3.1.17, 4.3.1.19), encoded by Saccharomyces_eubayanus@Seq_811.
- H+ + pyruvate -> acetaldehyde + CO2 in the cytoplasm. pyruvate decarboxylase (EC 4.1.1.-, 4.1.1.1, 4.1.1.43, 4.1.1.74), encoded by A0A0L8RLH3_SACEU or A0A0L8RJ93_SACEU or A0A0L8RJ93_SACEU or A0A0L8RJ93_SACEU.
- 2 acetaldehyde -> (R)-acetoin in the cytoplasm. acetaldehyde condensation (EC 4.1.1.-, 4.1.1.1, 4.1.1.43, 4.1.1.74), encoded by A0A0L8RLH3_SACEU or A0A0L8RJ93_SACEU or A0A0L8RJ93_SACEU or A0A0L8RJ93_SACEU.
- acetaldehyde + H+ + pyruvate -> (R)-acetoin + CO2 in the cytoplasm. pyruvate decarboxylase (acetoin-forming) (EC 4.1.1.-, 4.1.1.1, 4.1.1.43, 4.1.1.74), encoded by A0A0L8RLH3_SACEU or A0A0L8RJ93_SACEU or A0A0L8RJ93_SACEU or A0A0L8RJ93_SACEU.
- acetaldehyde + H+ + NADH -> ethanol + NAD in the cytoplasm. alcohol dehydrogenase, (acetaldehyde to ethanol) (EC 1.1.1.1), encoded by A0A0L8RHR5_SACEU or A0A0L8RHR5_SACEU or A0A0L8RMS4_SACEU or A0A0L8RDA2_SACEU.
- ethanol + NAD -> acetaldehyde + H+ + NADH in the cytoplasm. alcohol dehydrogenase (ethanol to acetaldehyde) (EC 1.1.1.1), encoded by A0A0L8RHR5_SACEU or A0A0L8RHR5_SACEU or A0A0L8RMS4_SACEU or A0A0L8RDA2_SACEU.
- acetaldehyde + H2O + NAD -> acetate + H+ + NADH in the cytoplasm. acetaldehyde dehydrogenase (EC 1.2.1.3), encoded by A0A0L8RDI5_SACEU or A0A0L8R9Z8_SACEU or A0A0L8RBL6_SACEU or A0A0L8RDC9_SACEU or A0A0L8RKK9_SACEU.
- L-serine + THF -> pmet_r_0502 in the cytoplasm. glycine hydroxymethyltransferase (arm), encoded by A0A0L8REY7_SACEU or A0A0L8RM77_SACEU.
- pmet_r_0502 + 1.8519e-05 prot_A0A0L8REY7 -> 5,10-methylenetetrahydrofolate + H2O + L-glycine in the cytoplasm. glycine hydroxymethyltransferase (No1), encoded by A0A0L8REY7_SACEU.
- pmet_r_0502 + 1.8519e-05 prot_A0A0L8RM77 -> 5,10-methylenetetrahydrofolate + H2O + L-glycine in the cytoplasm. glycine hydroxymethyltransferase (No2), encoded by A0A0L8RM77_SACEU.
- phosphoribosyl-formamido-carboxamide + THF -> 10-formyl-THF + AICAR in the cytoplasm. phosphoribosylaminoimidazolecarboxamide formyltransferase (reversible) (EC 2.1.2.3, 3.5.4.10), encoded by A0A0L8RE81_SACEU or A0A0L8RE81_SACEU.
- 10-formyl-THF + AICAR -> phosphoribosyl-formamido-carboxamide + THF in the cytoplasm. phosphoribosylaminoimidazolecarboxamide formyltransferase (EC 2.1.2.3, 3.5.4.10), encoded by A0A0L8RE81_SACEU or A0A0L8RE81_SACEU.
- phosphoribosyl-formamido-carboxamide -> H2O + IMP in the cytoplasm. inosine monophosphate cyclohydrolase (EC 2.1.2.3, 3.5.4.10), encoded by A0A0L8RE81_SACEU or A0A0L8RE81_SACEU.
- H2O + IMP -> phosphoribosyl-formamido-carboxamide in the cytoplasm. inosine monophosphate cyclohydrolase (reversible) (EC 2.1.2.3, 3.5.4.10), encoded by A0A0L8RE81_SACEU or A0A0L8RE81_SACEU.
- H2O + IMP + NAD + 0.0092593 prot_A0A0L8RFC8 -> H+ + NADH + xanthosine-5-phosphate in the cytoplasm. IMP dehydrogenase (No1), encoded by A0A0L8RFC8_SACEU.
- 1.7581e-05 prot_A0A0L8RM77 + pmet_r_0502_REV -> L-serine + THF in the cytoplasm. glycine hydroxymethyltransferase (reversible) (No2), encoded by A0A0L8RM77_SACEU.
- keto-phenylpyruvate + L-alanine -> L-phenylalanine + pyruvate in the cytoplasm. phenylalanine transaminase (reversible) (EC 2.6.1.57, 2.6.1.7), encoded by Saccharomyces_eubayanus@Seq_3768.
- H+ + L-glutamate + 3.6075e-05 prot_A0A0L8RDR3 -> CO2 + gamma-aminobutyrate in the cytoplasm. glutamate decarboxylase (No1), encoded by A0A0L8RDR3_SACEU.
- L-glutamate + oxaloacetate -> pmet_r_0216_REV in the cytoplasm. aspartate transaminase (reversible) (arm), encoded by A0A0L8REV9_SACEU or A0A0L8RFL6_SACEU.
- 4.8393e-07 prot_A0A0L8REV9 + pmet_r_0216_REV -> 2-oxoglutarate + L-aspartate in the cytoplasm. aspartate transaminase (reversible) (No1), encoded by A0A0L8REV9_SACEU.
- 2-oxoglutarate + L-aspartate -> pmet_r_0216 in the cytoplasm. aspartate transaminase (arm), encoded by A0A0L8REV9_SACEU or A0A0L8RFL6_SACEU.
- pmet_r_0216 + 8.6266e-07 prot_A0A0L8REV9 -> L-glutamate + oxaloacetate in the cytoplasm. aspartate transaminase (No1), encoded by A0A0L8REV9_SACEU.
- (S)-3-methyl-2-oxopentanoate + L-glutamate -> pmet_r_0663_REV in the cytoplasm. isoleucine transaminase (reversible) (arm), encoded by A0A0L8RIJ8_SACEU or A0A0L8RHA7_SACEU.
- 2.584e-07 prot_A0A0L8RIJ8 + pmet_r_0663_REV -> 2-oxoglutarate + L-isoleucine in the cytoplasm. isoleucine transaminase (reversible) (No1), encoded by A0A0L8RIJ8_SACEU.
- 2-oxoglutarate + L-isoleucine -> pmet_r_0663 in the cytoplasm. isoleucine transaminase (arm), encoded by A0A0L8RIJ8_SACEU or A0A0L8RHA7_SACEU.
- 2.584e-07 prot_A0A0L8RIJ8 + pmet_r_0663 -> (S)-3-methyl-2-oxopentanoate + L-glutamate in the cytoplasm. isoleucine transaminase (No1), encoded by A0A0L8RIJ8_SACEU.
- (S)-3-methyl-2-oxopentanoate + H+ -> 2-methylbutanal + CO2 in the cytoplasm. 3-methyl-2-oxopentanoate decarboxylase (EC 4.1.1.-, 4.1.1.1, 4.1.1.43, 4.1.1.74), encoded by A0A0L8RLH3_SACEU or A0A0L8RJ93_SACEU or A0A0L8RJ93_SACEU or A0A0L8RJ93_SACEU.
- 2-methylbutanal + H+ + NADPH -> 2-methylbutanol + NADP(+) in the cytoplasm. aldehyde dehydrogenase (2-methylbutanol, NADP) (EC 1.1.1.-, 1.1.1.2), encoded by A0A0L8RBP2_SACEU or Saccharomyces_eubayanus@Seq_3527 or A0A0L8RDZ0_SACEU.
- isocitrate + NADP(+) -> pmet_r_0659 in the cytoplasm. isocitrate dehydrogenase (NADP) (arm), encoded by A0A0L8RER2_SACEU or A0A0L8RD82_SACEU or A0A0L8RMC1_SACEU.
- pmet_r_0659 + 4.7646e-06 prot_A0A0L8RER2 -> 2-oxoglutarate + CO2 + NADPH in the cytoplasm. isocitrate dehydrogenase (NADP) (No1), encoded by A0A0L8RER2_SACEU.
- 2-oxoglutarate + erythro-4-hydroxy-L-glutamic acid + 8.6266e-07 prot_A0A0L8REV9 -> 4-hydroxy-2-oxoglutarate + L-glutamate in the cytoplasm. L-erythro-4-hydroxyglutamate:2-oxoglutarate aminotransferase (No1), encoded by A0A0L8REV9_SACEU.
- 4-methyl-2-oxopentanoate + L-glutamate -> pmet_r_0699_REV in the cytoplasm. leucine transaminase (reversible) (arm), encoded by A0A0L8RIJ8_SACEU or A0A0L8RHA7_SACEU.
- 2.584e-07 prot_A0A0L8RIJ8 + pmet_r_0699_REV -> 2-oxoglutarate + L-leucine in the cytoplasm. leucine transaminase (reversible) (No1), encoded by A0A0L8RIJ8_SACEU.
- 2-oxoglutarate + L-leucine -> pmet_r_0699 in the cytoplasm. leucine transaminase (arm), encoded by A0A0L8RIJ8_SACEU or A0A0L8RHA7_SACEU.
- 3.0933e-07 prot_A0A0L8RIJ8 + pmet_r_0699 -> 4-methyl-2-oxopentanoate + L-glutamate in the cytoplasm. leucine transaminase (No1), encoded by A0A0L8RIJ8_SACEU.
- 3-methyl-2-oxobutanoate + L-glutamate -> pmet_r_1087_REV in the cytoplasm. valine transaminase (reversible) (arm), encoded by A0A0L8RIJ8_SACEU or A0A0L8RHA7_SACEU.
- 2.584e-07 prot_A0A0L8RIJ8 + pmet_r_1087_REV -> 2-oxoglutarate + L-valine in the cytoplasm. valine transaminase (reversible) (No1), encoded by A0A0L8RIJ8_SACEU.
- 2-oxoglutarate + ornithine + 6.4599e-05 prot_A0A0L8RFD2 -> L-glutamate + L-glutamic 5-semialdehyde in the cytoplasm. ornithine transaminase (No1), encoded by A0A0L8RFD2_SACEU.
- 2-oxoglutarate + L-valine -> pmet_r_1087 in the cytoplasm. valine transaminase (arm), encoded by A0A0L8RIJ8_SACEU or A0A0L8RHA7_SACEU.
- 2.2474e-07 prot_A0A0L8RIJ8 + pmet_r_1087 -> 3-methyl-2-oxobutanoate + L-glutamate in the cytoplasm. valine transaminase (No1), encoded by A0A0L8RIJ8_SACEU.
- 3-methyl-2-oxobutanoate + H+ -> CO2 + isobutyraldehyde in the cytoplasm. 3-methyl-2-oxobutanoate decarboxylase (EC 4.1.1.-, 4.1.1.1, 4.1.1.43, 4.1.1.74), encoded by A0A0L8RLH3_SACEU or A0A0L8RJ93_SACEU or A0A0L8RJ93_SACEU or A0A0L8RJ93_SACEU.
- H+ + isobutyraldehyde + NADPH -> isobutanol + NADP(+) in the cytoplasm. aldehyde dehydrogenase (isobutyl alcohol, NADP) (EC 1.1.1.2), encoded by A0A0L8RDZ0_SACEU.
- NADP(+) + prephenate + 1.0562e-05 prot_A0A0L8RME2 -> 3-(4-hydroxyphenyl)pyruvate + CO2 + NADPH in the cytoplasm. prephenate dehydrogenase (NADP) (No1), encoded by A0A0L8RME2_SACEU.
- H+ + isobutyraldehyde + NADH -> pmet_r_0182 in the cytoplasm. aldehyde dehydrogenase (isobutyl alcohol, NAD) (arm), encoded by A0A0L8RHR5_SACEU or A0A0L8RL32_SACEU or A0A0L8RHR5_SACEU or A0A0L8RMS4_SACEU or A0A0L8RDA2_SACEU.
- 8.0515e-06 prot_A0A0L8RHR5 + pmet_r_0182 -> isobutanol + NAD in the cytoplasm. aldehyde dehydrogenase (isobutyl alcohol, NAD) (No1), encoded by A0A0L8RHR5_SACEU.
- 8.0515e-06 prot_A0A0L8RL32 + pmet_r_0182 -> isobutanol + NAD in the cytoplasm. aldehyde dehydrogenase (isobutyl alcohol, NAD) (No2), encoded by A0A0L8RL32_SACEU.
- 8.0515e-06 prot_A0A0L8RMS4 + pmet_r_0182 -> isobutanol + NAD in the cytoplasm. aldehyde dehydrogenase (isobutyl alcohol, NAD) (No3), encoded by A0A0L8RHR5_SACEU.
- 8.0515e-06 prot_A0A0L8RDA2 + pmet_r_0182 -> isobutanol + NAD in the cytoplasm. aldehyde dehydrogenase (isobutyl alcohol, NAD) (No4), encoded by A0A0L8RMS4_SACEU.
- 2.2474e-07 prot_A0A0L8RHA7 + pmet_r_1087 -> 3-methyl-2-oxobutanoate + L-glutamate in the cytoplasm. valine transaminase (No2), encoded by A0A0L8RHA7_SACEU.
- 2.584e-07 prot_A0A0L8RHA7 + pmet_r_1087_REV -> 2-oxoglutarate + L-valine in the cytoplasm. valine transaminase (reversible) (No2), encoded by A0A0L8RHA7_SACEU.
- 3.0933e-07 prot_A0A0L8RHA7 + pmet_r_0699 -> 4-methyl-2-oxopentanoate + L-glutamate in the cytoplasm. leucine transaminase (No2), encoded by A0A0L8RHA7_SACEU.
- 2.584e-07 prot_A0A0L8RHA7 + pmet_r_0699_REV -> 2-oxoglutarate + L-leucine in the cytoplasm. leucine transaminase (reversible) (No2), encoded by A0A0L8RHA7_SACEU.
- pmet_r_0659 + 4.7646e-06 prot_A0A0L8RD82 -> 2-oxoglutarate + CO2 + NADPH in the cytoplasm. isocitrate dehydrogenase (NADP) (No2), encoded by A0A0L8RD82_SACEU.
- pmet_r_0659 + 4.7646e-06 prot_A0A0L8RMC1 -> 2-oxoglutarate + CO2 + NADPH in the cytoplasm. isocitrate dehydrogenase (NADP) (No3), encoded by A0A0L8RMC1_SACEU.
- 2-methylbutanal + H+ + NADH -> pmet_r_0166 in the cytoplasm. aldehyde dehydrogenase (2-methylbutanol, NAD) (arm), encoded by A0A0L8RHR5_SACEU or A0A0L8RL32_SACEU or A0A0L8RHR5_SACEU or A0A0L8RMS4_SACEU or A0A0L8RDA2_SACEU.
- pmet_r_0166 + 8.0515e-06 prot_A0A0L8RHR5 -> 2-methylbutanol + NAD in the cytoplasm. aldehyde dehydrogenase (2-methylbutanol, NAD) (No1), encoded by A0A0L8RHR5_SACEU.
- pmet_r_0166 + 8.0515e-06 prot_A0A0L8RL32 -> 2-methylbutanol + NAD in the cytoplasm. aldehyde dehydrogenase (2-methylbutanol, NAD) (No2), encoded by A0A0L8RL32_SACEU.
- pmet_r_0166 + 8.0515e-06 prot_A0A0L8RMS4 -> 2-methylbutanol + NAD in the cytoplasm. aldehyde dehydrogenase (2-methylbutanol, NAD) (No3), encoded by A0A0L8RHR5_SACEU.
- pmet_r_0166 + 8.0515e-06 prot_A0A0L8RDA2 -> 2-methylbutanol + NAD in the cytoplasm. aldehyde dehydrogenase (2-methylbutanol, NAD) (No4), encoded by A0A0L8RMS4_SACEU.
- 2.584e-07 prot_A0A0L8RHA7 + pmet_r_0663 -> (S)-3-methyl-2-oxopentanoate + L-glutamate in the cytoplasm. isoleucine transaminase (No2), encoded by A0A0L8RHA7_SACEU.
- 2.584e-07 prot_A0A0L8RHA7 + pmet_r_0663_REV -> 2-oxoglutarate + L-isoleucine in the cytoplasm. isoleucine transaminase (reversible) (No2), encoded by A0A0L8RHA7_SACEU.
- ATP + oxaloacetate -> ADP + CO2 + phosphoenolpyruvate in the cytoplasm. phosphoenolpyruvate carboxykinase (EC 4.1.1.49), encoded by A0A0L8RG21_SACEU.
- H2O + phosphoenolpyruvate -> 2-phospho-D-glyceric acid in the cytoplasm. enolase (reversible) (EC 4.2.1.11), encoded by A0A0L8RKR9_SACEU or A0A0L8RKR9_SACEU.
- 2-phospho-D-glyceric acid -> pmet_r_0893_REV in the cytoplasm. phosphoglycerate mutase (reversible) (arm), encoded by A0A0L8RBJ9_SACEU or A0A0L8RFH9_SACEU.
- 5.2411e-07 prot_A0A0L8RBJ9 + pmet_r_0893_REV -> 3-phosphonato-D-glycerate(3-) in the cytoplasm. phosphoglycerate mutase (reversible) (No1), encoded by A0A0L8RBJ9_SACEU.
- 3-phosphonato-D-glycerate(3-) + ATP + 7.8468e-07 prot_A0A0L8RNG0 -> 1,3-bisphospho-D-glycerate + ADP in the cytoplasm. phosphoglycerate kinase (reversible) (No1), encoded by A0A0L8RNG0_SACEU.
- 1,3-bisphospho-D-glycerate + H+ + NADH + 3.7742e-06 prot_A0A0L8RJP2 -> glyceraldehyde 3-phosphate + NAD + phosphate in the cytoplasm. glyceraldehyde-3-phosphate dehydrogenase (reversible) (No1), encoded by A0A0L8RJP2_SACEU.
- glyceraldehyde 3-phosphate + sedoheptulose 7-phosphate + 1.213e-05 prot_A0A0L8RFM6 -> D-erythrose 4-phosphate + D-fructose 6-phosphate in the cytoplasm. transaldolase (No1), encoded by A0A0L8RFM6_SACEU.
- D-erythrose 4-phosphate + H2O + phosphoenolpyruvate + 2.3742e-05 prot_A0A0L8RNZ6 -> 7-phospho-2-dehydro-3-deoxy-D-arabino-heptonic acid + phosphate in the cytoplasm. 3-deoxy-D-arabino-heptulosonate 7-phosphate synthetase (No1), encoded by A0A0L8RNZ6_SACEU.
- 7-phospho-2-dehydro-3-deoxy-D-arabino-heptonic acid -> 3-dehydroquinate + phosphate in the cytoplasm. 3-dehydroquinate synthase (EC 1.1.1.25, 2.5.1.19, 2.7.1.71, 4.2.1.10, 4.2.3.4), encoded by A0A0L8RNF2_SACEU.
- 3-dehydroquinate -> 3-dehydroshikimate + H2O in the cytoplasm. 3-dehydroquinate dehydratase (EC 1.1.1.25, 2.5.1.19, 2.7.1.71, 4.2.1.10, 4.2.3.4), encoded by A0A0L8RNF2_SACEU.
- 3-dehydroshikimate + H+ + NADPH -> NADP(+) + shikimate in the cytoplasm. shikimate dehydrogenase (EC 1.1.1.25, 2.5.1.19, 2.7.1.71, 4.2.1.10, 4.2.3.4), encoded by A0A0L8RNF2_SACEU.
- ATP + shikimate -> 3-phosphoshikimic acid + ADP + H+ in the cytoplasm. shikimate kinase (EC 1.1.1.25, 2.5.1.19, 2.7.1.71, 4.2.1.10, 4.2.3.4), encoded by A0A0L8RNF2_SACEU.
- D-erythrose 4-phosphate + D-xylulose 5-phosphate -> pmet_r_1050 in the cytoplasm. transketolase 2 (arm), encoded by A0A0L8RB04_SACEU or A0A0L8RMP7_SACEU.
- 2.851e-06 prot_A0A0L8RB04 + pmet_r_1050 -> D-fructose 6-phosphate + glyceraldehyde 3-phosphate in the cytoplasm. transketolase 2 (No1), encoded by A0A0L8RB04_SACEU.
- ATP + D-fructose 6-phosphate -> pmet_r_0886 in the cytoplasm. phosphofructokinase (arm), encoded by A0A0L8RDL9_SACEU or A0A0L8RK73_SACEU.
- pmet_r_0886 + 7.7809e-07 prot_A0A0L8RDL9 -> ADP + D-fructose 1,6-bisphosphate + H+ in the cytoplasm. phosphofructokinase (No1), encoded by A0A0L8RDL9_SACEU.
- D-fructose 1,6-bisphosphate + H2O -> D-fructose 6-phosphate + phosphate in the cytoplasm. fructose-bisphosphatase (EC 3.1.3.11), encoded by A0A0L8RF33_SACEU.
- D-fructose 6-phosphate + 4.2735e-07 prot_A0A0L8RM19 -> D-glucose 6-phosphate in the cytoplasm. glucose-6-phosphate isomerase (reversible) (No1), encoded by A0A0L8RM19_SACEU.
- D-glucose 6-phosphate -> D-glucose 1-phosphate in the cytoplasm. phosphoglucomutase (EC 5.4.2.2), encoded by A0A0L8RFI3_SACEU or A0A0L8RDC4_SACEU.
- D-glucose 1-phosphate -> D-glucose 6-phosphate in the cytoplasm. phosphoglucomutase (reversible) (EC 5.4.2.2), encoded by A0A0L8RFI3_SACEU or A0A0L8RDC4_SACEU.
- D-glucose 6-phosphate + 2.7778e-07 prot_A0A0L8RM19 -> D-fructose 6-phosphate in the cytoplasm. glucose-6-phosphate isomerase (No1), encoded by A0A0L8RM19_SACEU.
- D-fructose 6-phosphate + 1.9701e-06 prot_A0A0L8RKT7 -> D-mannose 6-phosphate in the cytoplasm. mannose-6-phosphate isomerase (reversible) (No1), encoded by A0A0L8RKT7_SACEU.
- D-mannose 6-phosphate + 1.3889e-05 prot_A0A0L8RKT7 -> D-fructose 6-phosphate in the cytoplasm. mannose-6-phosphate isomerase (No1), encoded by A0A0L8RKT7_SACEU.
- D-erythrose 4-phosphate + D-fructose 6-phosphate + 1.213e-05 prot_A0A0L8RFM6 -> glyceraldehyde 3-phosphate + sedoheptulose 7-phosphate in the cytoplasm. transaldolase (reversible) (No1), encoded by A0A0L8RFM6_SACEU.
- dihydroxyacetone phosphate + glyceraldehyde 3-phosphate + 0.13889 prot_A0A0L8RGD7 -> D-fructose 1,6-bisphosphate in the cytoplasm. fructose-bisphosphate aldolase (reversible) (No1), encoded by A0A0L8RGD7_SACEU.
- D-fructose 1,6-bisphosphate + 4.3066e-06 prot_A0A0L8RGD7 -> dihydroxyacetone phosphate + glyceraldehyde 3-phosphate in the cytoplasm. fructose-bisphosphate aldolase (No1), encoded by A0A0L8RGD7_SACEU.
- dihydroxyacetone phosphate + H+ + NADH -> pmet_r_0491 in the cytoplasm. glycerol-3-phosphate dehydrogenase (NAD) (arm), encoded by A0A0L8RLD9_SACEU or A0A0L8RHT8_SACEU.
- pmet_r_0491 + 7.1225e-07 prot_A0A0L8RLD9 -> glycerol 3-phosphate + NAD in the cytoplasm. glycerol-3-phosphate dehydrogenase (NAD) (No1), encoded by A0A0L8RLD9_SACEU.
- pmet_r_0491 + 7.1225e-07 prot_A0A0L8RHT8 -> glycerol 3-phosphate + NAD in the cytoplasm. glycerol-3-phosphate dehydrogenase (NAD) (No2), encoded by A0A0L8RHT8_SACEU.
- dihydroxyacetone phosphate + 5.5556e-07 prot_A0A0L8RMW5 -> glyceraldehyde 3-phosphate in the cytoplasm. triose-phosphate isomerase (No1), encoded by A0A0L8RMW5_SACEU.
- glyceraldehyde 3-phosphate + sedoheptulose 7-phosphate -> pmet_r_1049_REV in the cytoplasm. transketolase 1 (reversible) (arm), encoded by A0A0L8RB04_SACEU or A0A0L8RMP7_SACEU.
- 2.851e-06 prot_A0A0L8RB04 + pmet_r_1049_REV -> D-xylulose 5-phosphate + ribose-5-phosphate in the cytoplasm. transketolase 1 (reversible) (No1), encoded by A0A0L8RB04_SACEU.
- D-xylulose 5-phosphate + ribose-5-phosphate -> pmet_r_1049 in the cytoplasm. transketolase 1 (arm), encoded by A0A0L8RB04_SACEU or A0A0L8RMP7_SACEU.
- pmet_r_1049 + 2.851e-06 prot_A0A0L8RB04 -> glyceraldehyde 3-phosphate + sedoheptulose 7-phosphate in the cytoplasm. transketolase 1 (No1), encoded by A0A0L8RB04_SACEU.
- D-fructose 6-phosphate + glyceraldehyde 3-phosphate -> pmet_r_1050_REV in the cytoplasm. transketolase 2 (reversible) (arm), encoded by A0A0L8RB04_SACEU or A0A0L8RMP7_SACEU.
- 2.851e-06 prot_A0A0L8RB04 + pmet_r_1050_REV -> D-erythrose 4-phosphate + D-xylulose 5-phosphate in the cytoplasm. transketolase 2 (reversible) (No1), encoded by A0A0L8RB04_SACEU.
- D-erythrose 4-phosphate + dihydroxyacetone phosphate + 0.13889 prot_A0A0L8RGD7 -> sedoheptulose 1,7-bisphosphate in the cytoplasm. sedoheptulose 1,7-bisphosphate D-glyceraldehyde-3-phosphate-lyase (reversible) (No1), encoded by A0A0L8RGD7_SACEU.
- sedoheptulose 1,7-bisphosphate -> phosphate + sedoheptulose 7-phosphate in the cytoplasm. sedoheptulose bisphosphatase (EC 3.1.3.37), encoded by A0A0L8RG52_SACEU.
- ATP + sedoheptulose 7-phosphate -> pmet_r_0887 in the cytoplasm. phosphofructokinase (s7p) (arm), encoded by A0A0L8RDL9_SACEU or A0A0L8RK73_SACEU.
- 7.7809e-07 prot_A0A0L8RDL9 + pmet_r_0887 -> ADP + H+ + sedoheptulose 1,7-bisphosphate in the cytoplasm. phosphofructokinase (s7p) (No1), encoded by A0A0L8RDL9_SACEU.
- sedoheptulose 1,7-bisphosphate + 0.092593 prot_A0A0L8RGD7 -> D-erythrose 4-phosphate + dihydroxyacetone phosphate in the cytoplasm. sedoheptulose 1,7-bisphosphate D-glyceraldehyde-3-phosphate-lyase (No1), encoded by A0A0L8RGD7_SACEU.
- D-glyceraldehyde + dihydroxyacetone phosphate + 0.13889 prot_A0A0L8RGD7 -> D-fructose 1-phosphate in the cytoplasm. D-fructose 1-phosphate D-glyceraldehyde-3-phosphate-lyase (reversible) (No1), encoded by A0A0L8RGD7_SACEU.
- D-fructose 1-phosphate + 4.5687e-05 prot_A0A0L8RGD7 -> D-glyceraldehyde + dihydroxyacetone phosphate in the cytoplasm. D-fructose 1-phosphate D-glyceraldehyde-3-phosphate-lyase (No1), encoded by A0A0L8RGD7_SACEU.
- 7.7809e-07 prot_A0A0L8RK73 + pmet_r_0887 -> ADP + H+ + sedoheptulose 1,7-bisphosphate in the cytoplasm. phosphofructokinase (s7p) (No2), encoded by A0A0L8RK73_SACEU.
- D-xylulose 5-phosphate + 2.1368e-07 prot_A0A0L8RGC0 -> D-ribulose 5-phosphate in the cytoplasm. ribulose 5-phosphate 3-epimerase (reversible) (No1), encoded by A0A0L8RGC0_SACEU.
- D-ribulose 5-phosphate + 3.9683e-05 prot_A0A0L8RQ55 -> 2-hydroxy-3-oxobutyl phosphate + formate + H+ in the cytoplasm. 3,4-dihydroxy-2-butanone-4-phosphate synthase (No1), encoded by A0A0L8RQ55_SACEU.
- 2-hydroxy-3-oxobutyl phosphate + 5-amino-6-(D-ribitylamino)uracil + 0.003655 prot_A0A0L8RHV4 -> 6,7-dimethyl-8-(1-D-ribityl)lumazine + 2 H2O + phosphate in the cytoplasm. riboflavin synthase (No1), encoded by A0A0L8RHV4_SACEU.
- 2 6,7-dimethyl-8-(1-D-ribityl)lumazine -> 5-amino-6-(D-ribitylamino)uracil + riboflavin in the cytoplasm. riboflavin synthase (EC 2.5.1.9), encoded by A0A0L8RN28_SACEU.
- ATP + riboflavin -> ADP + FMN + H+ in the cytoplasm. riboflavin kinase (EC 2.7.1.26), encoded by A0A0L8RNM3_SACEU.
- ATP + FMN + H+ -> diphosphate + FAD in the cytoplasm. FMN adenylyltransferase (EC 2.7.7.2), encoded by A0A0L8RME0_SACEU.
- D-ribulose 5-phosphate + 2.1368e-07 prot_A0A0L8RGC0 -> D-xylulose 5-phosphate in the cytoplasm. ribulose 5-phosphate 3-epimerase (No1), encoded by A0A0L8RGC0_SACEU.
- 2.851e-06 prot_A0A0L8RMP7 + pmet_r_1050_REV -> D-erythrose 4-phosphate + D-xylulose 5-phosphate in the cytoplasm. transketolase 2 (reversible) (No2), encoded by A0A0L8RMP7_SACEU.
- glyceraldehyde 3-phosphate + 1.6633e-08 prot_A0A0L8RMW5 -> dihydroxyacetone phosphate in the cytoplasm. triose-phosphate isomerase (reversible) (No1), encoded by A0A0L8RMW5_SACEU.
- pmet_r_1049 + 2.851e-06 prot_A0A0L8RMP7 -> glyceraldehyde 3-phosphate + sedoheptulose 7-phosphate in the cytoplasm. transketolase 1 (No2), encoded by A0A0L8RMP7_SACEU.
- ribose-5-phosphate -> alpha-D-ribose 1-phosphate(2-) in the cytoplasm. phosphopentomutase (reversible) (EC 5.4.2.2, 5.4.2.7), encoded by A0A0L8RFI3_SACEU or A0A0L8RDC4_SACEU or A0A0L8RDY8_SACEU.
- alpha-D-ribose 1-phosphate(2-) -> ribose-5-phosphate in the cytoplasm. phosphopentomutase (EC 5.4.2.2, 5.4.2.7), encoded by A0A0L8RFI3_SACEU or A0A0L8RDC4_SACEU or A0A0L8RDY8_SACEU.
- ribose-5-phosphate -> D-ribulose 5-phosphate in the cytoplasm. ribose-5-phosphate isomerase (reversible) (EC 5.3.1.6), encoded by A0A0L8RAW9_SACEU.
- alpha-D-ribose 1-phosphate(2-) + guanine + 1.7581e-06 prot_A0A0L8REN9 -> guanosine + phosphate in the cytoplasm. guanosine phosphorylase (reversible) (No1), encoded by A0A0L8REN9_SACEU.
- guanosine + phosphate + 4.7081e-06 prot_A0A0L8REN9 -> alpha-D-ribose 1-phosphate(2-) + guanine in the cytoplasm. guanosine phosphorylase (No1), encoded by A0A0L8REN9_SACEU.
- alpha-D-ribose 1-phosphate(2-) + hypoxanthine + 2.1872e-06 prot_A0A0L8REN9 -> inosine + phosphate in the cytoplasm. inosine phosphorylase (reversible) (No1), encoded by A0A0L8REN9_SACEU.